Exchange and demand reactions in Pyrococcus horikoshii OT3
Subsystem of KBase model GCF_000011105.1, a genome-scale metabolic model of Pyrococcus horikoshii OT3. It holds 58 reactions.

Boundary reactions, extracellular space, leaves the system: Arsenate; Gly-Gln; CO2; Vitamin B12r; Gly-Tyr; Gly-Phe; Amylotriose; ala-L-asp-L; Thyminose; Gly-Cys; Gly-Leu; ala-L-glu-L; Thiamin; gly-glu-L; met-L-ala-L; Maltose; HYXN; Ala-His; Gly-Met; Cys-Gly; Maltohexaose; ala-L-Thr-L; D-Ribose; Ala-Gln; Cd2+; Arsenite; Cbl; L-alanylglycine; Ala-Leu; gly-pro-L; BIOT; L-Glutamate; gly-asp-L; PPi; L-Arabinose; Vitamin B12; gly-asn-L; L-Proline.

Boundary reactions, extracellular space, both ways: Fe2+; Co2+; Zn2+; Mg; Cl-; Mn2+; fe3; D-Glucose; NH3; Na+; Phosphate; Ca2+; K+; O2; H+; H2O; Cu2+; Sulfate.

Boundary reactions, cytosol, leaves the system: glycogen(n-1); Biomass.